Amino acid biosynthesis

Organism: Vigna unguiculata
Source: Plant Reactome R-VUN-5655122; GO: amino acid biosynthetic process (GO:0008652)

Inferred computationally, by protein orthology, from the curated rice pathway; names of forms and residue numbers follow that pathway's proteins.

Parent pathway: Amino acid metabolism
Sub-pathways:
- Alanine biosynthesis III
- Beta-alanine biosynthesis I
- Beta-alanine biosynthesis II
- Beta-alanine biosynthesis III
- Beta-alanine betaine biosynthesis
- Arginine biosynthesis
- Arginine biosynthesis II (acetyl cycle)
- Arginine degradation
- Asparagine biosynthesis
- Asparagine biosynthesis III
- Aspartate biosynthesis I
- Canavanine biosynthesis
- Citrulline biosynthesis
- Cysteine biosynthesis I
- Glutamate biosynthesis I
- Glutamate biosynthesis IV
- Glutamate biosynthesis V
- Glutamine biosynthesis I
- Glycine biosynthesis I
- Histidine biosynthesis I
- Homocysteine biosynthesis
- Homoserine biosynthesis
- Isoleucine biosynthesis from threonine
- Leucine biosynthesis
- Lysine biosynthesis I
- Lysine biosynthesis II
- Lysine biosynthesis VI
- Methionine biosynthesis II
- Ornithine biosynthesis
- Phenylalanine biosynthesis I
- Tryptophan biosynthesis
- Proline biosynthesis I
- Proline biosynthesis V (from arginine)
- Threonine biosynthesis from homoserine
- Valine biosynthesis
- Chorismate biosynthesis
- Glycine betaine biosynthesis III

Genes (sub-pathways included) (173): Vigun01g024900.v1.2, Vigun01g052400.v1.2, Vigun01g061600.v1.2, Vigun01g080900.v1.2, Vigun01g090400.v1.2, Vigun01g096400.v1.2, Vigun01g107300.v1.2, Vigun01g107900.v1.2, Vigun01g108500.v1.2, Vigun01g136400.v1.2, Vigun01g138500.v1.2, Vigun01g159900.v1.2, Vigun01g225900.v1.2, Vigun01g226000.v1.2, Vigun01g228600.v1.2, Vigun01g234900.v1.2, Vigun01g235000.v1.2, Vigun01g236800.v1.2, Vigun01g244700.v1.2, Vigun01g251100.v1.2, Vigun02g012400.v1.2, Vigun02g015700.v1.2, Vigun02g040800.v1.2, Vigun02g046800.v1.2, Vigun02g054000.v1.2, Vigun02g094300.v1.2, Vigun02g115500.v1.2, Vigun02g115600.v1.2, Vigun02g119000.v1.2, Vigun02g120700.v1.2, Vigun02g131000.v1.2, Vigun02g152400.v1.2, Vigun02g153900.v1.2, Vigun02g154400.v1.2, Vigun02g155300.v1.2, Vigun02g159700.v1.2, Vigun02g194500.v1.2, Vigun03g009600.v1.2, Vigun03g033900.v1.2, Vigun03g066200.v1.2, Vigun03g070500.v1.2, Vigun03g073400.v1.2, Vigun03g074400.v1.2, Vigun03g087400.v1.2, Vigun03g110200.v1.2, Vigun03g121400.v1.2, Vigun03g125300.v1.2, Vigun03g144000.v1.2, Vigun03g161900.v1.2, Vigun03g176400.v1.2, Vigun03g180600.v1.2, Vigun03g226500.v1.2, Vigun03g232700.v1.2, Vigun03g251600.v1.2, Vigun03g251700.v1.2, Vigun03g262100.v1.2, Vigun03g266600.v1.2, Vigun03g287800.v1.2, Vigun03g295800.v1.2, Vigun03g314300.v1.2, Vigun03g328400.v1.2, Vigun03g333700.v1.2, Vigun03g391800.v1.2, Vigun03g395000.v1.2, Vigun03g430500.v1.2, Vigun03g430600.v1.2, Vigun03g445800.v1.2, Vigun04g013700.v1.2, Vigun04g034200.v1.2, Vigun04g034600.v1.2, Vigun04g056600.v1.2, Vigun04g072800.v1.2, Vigun04g073200.v1.2, Vigun04g077800.v1.2, Vigun04g086100.v1.2, Vigun04g086300.v1.2, Vigun04g086400.v1.2, Vigun04g105000.v1.2, Vigun04g113200.v1.2, Vigun04g115500.v1.2, Vigun05g023600.v1.2, Vigun05g079000.v1.2, Vigun05g097900.v1.2, Vigun05g113800.v1.2, Vigun05g149000.v1.2, Vigun05g175400.v1.2, Vigun05g209200.v1.2, Vigun05g213300.v1.2, Vigun05g262200.v1.2, Vigun05g271700.v1.2, Vigun06g015100.v1.2, Vigun06g044600.v1.2, Vigun06g047300.v1.2, Vigun06g061100.v1.2, Vigun06g079350.v1.2, Vigun06g110000.v1.2, Vigun06g138700.v1.2, Vigun06g165200.v1.2, Vigun06g169000.v1.2, Vigun06g220600.v1.2, Vigun06g221500.v1.2, Vigun06g222200.v1.2, Vigun06g225300.v1.2, Vigun06g233800.v1.2, Vigun06g236000.v1.2, Vigun07g006500.v1.2, Vigun07g006900.v1.2, Vigun07g057100.v1.2, Vigun07g064500.v1.2, Vigun07g075700.v1.2, Vigun07g085200.v1.2, Vigun07g151000.v1.2, Vigun07g182100.v1.2, Vigun07g202400.v1.2, Vigun07g229500.v1.2, Vigun07g236800.v1.2, Vigun07g239400.v1.2, Vigun07g239800.v1.2, Vigun07g240500.v1.2, Vigun07g240600.v1.2, Vigun07g240800.v1.2, Vigun07g261000.v1.2, Vigun07g281900.v1.2, Vigun07g293100.v1.2, Vigun08g003200.v1.2, Vigun08g045000.v1.2, Vigun08g045100.v1.2, Vigun08g050500.v1.2, Vigun08g081700.v1.2, Vigun08g082300.v1.2, Vigun08g095700.v1.2, Vigun08g102900.v1.2, Vigun08g138200.v1.2, Vigun08g143500.v1.2, Vigun08g167600.v1.2, Vigun08g183700.v1.2, Vigun08g201900.v1.2, Vigun08g208900.v1.2, Vigun08g223300.v1.2, Vigun08g224200.v1.2, Vigun09g002800.v1.2, Vigun09g003400.v1.2, Vigun09g033000.v1.2, Vigun09g038900.v1.2, Vigun09g081400.v1.2, Vigun09g087800.v1.2, Vigun09g099900.v1.2, Vigun09g100000.v1.2, Vigun09g125700.v1.2, Vigun09g129000.v1.2, Vigun09g150800.v1.2, Vigun09g171500.v1.2, Vigun09g177800.v1.2, Vigun09g195600.v1.2, Vigun09g202600.v1.2, Vigun09g215600.v1.2, Vigun09g267900.v1.2, Vigun09g278100.v1.2, Vigun10g052600.v1.2, Vigun10g081200.v1.2, Vigun10g083800.v1.2, Vigun10g106000.v1.2, Vigun10g109400.v1.2, Vigun10g109800.v1.2, Vigun10g113600.v1.2, Vigun10g142300.v1.2, Vigun10g188600.v1.2, Vigun11g052100.v1.2, Vigun11g086400.v1.2, Vigun11g092500.v1.2, Vigun11g148000.v1.2, Vigun11g160800.v1.2, Vigun11g214600.v1.2